Transport, Outer Membrane in Rhodobacter aestuarii DSM 19945
Subsystem of EMBL GEMs Rhodobacter aestuarii DSM 19945, a genome-scale metabolic model of Rhodobacter aestuarii DSM 19945. It holds 18 reactions and 7 genes.
The model file names no subsystems; reactions are grouped by the subsystem or pathway that their identifiers have in BiGG, VMH, KEGG or MetaCyc, so a group may be only a fragment of its pathway.

reaction | equation | compartment | EC | gene rule | PMID
4HBALDtex: 4-hydroxybenzaldehyde transport via diffusion (extracellular to periplasm) | 4-Hydroxybenzaldehyde [extracellular space] <-> 4-Hydroxybenzaldehyde [periplasm] | several | - | WP_076483917.1 or WP_083952160.1 | -
BTOHtex: Butanol transport via diffusion (extracellular to periplasm) | Butanol [extracellular space] <-> Butanol [periplasm] | several | - | WP_076483917.1 or WP_083952160.1 | -
BZALCtex: Benzyl alcohol transport via diffusion (extraorganism to periplasm) | Benzyl alcohol [periplasm] <-> Benzyl alcohol [extracellular space] | several | - | WP_076483917.1 or WP_083952160.1 | -
CONFRLtex: Conyferyl alcohol transport via diffusion  extracellular to periplasm | Coniferol [extracellular space] <-> Coniferol [periplasm] | several | - | - | -
FEENTERtonex: Fe-enterobactin transport via ton system (extracellular) | Fe-enterobactin [extracellular space] + H+ [periplasm] -> H+ [cytosol] + Fe-enterobactin [periplasm] | several | - | - | -
GUAtex: Guanine transport via diffusion (extracellular to periplasm) | Guanine [extracellular space] <-> Guanine [periplasm] | several | - | WP_076483917.1 or WP_083952160.1 | -
HPAtex: 4-hydroxyphenylacetate transport via diffusion (extracellular to periplasm) | 4-Hydroxyphenylacetate [extracellular space] <-> 4-Hydroxyphenylacetate [periplasm] | several | - | WP_076483630.1 | -
IBTtex: Isobutyrate transport via diffusion (extracellular to periplasm) | Isobutyrate [extracellular space] <-> Isobutyrate [periplasm] | several | - | WP_076483917.1 or WP_083952160.1 | -
K2L4Atex: KDO(2)-lipid IV A transport via vector (periplasm to extracellular) | KDO(2)-lipid IV(A) [periplasm] -> KDO(2)-lipid IV(A) [extracellular space] | several | - | - | -
OXFOtex: Oxalate:Formate antiporter (extracellular to periplasm) | Oxalate [extracellular space] <-> Oxalate [periplasm] | several | - | WP_076483917.1 or WP_083952160.1 | -
PHEMEtiex: Protoheme transport irreversible out via diffusion (periplasm to extracellular) | Protoheme [periplasm] -> Protoheme [extracellular space] | several | - | - | -
SALCHS4FEtonex: Salmochelin S4 Fe III transport via ton system extracellular | H+ [periplasm] + Salmochelin-S4-Fe-III [extracellular space] -> H+ [cytosol] + Salmochelin-S4-Fe-III [periplasm] | several | - | - | -
TOLtex: Toluene  outer membrane porin transport | Toluene [extracellular space] <-> Toluene [periplasm] | several | - | WP_076483872.1 or WP_076483917.1 or WP_083952160.1 | -
VANLNtex: Vanillin transport via diffusion  extracellular to periplasm | Vanillin [extracellular space] <-> Vanillin [periplasm] | several | - | - | -
NOVBCNtex: Novobiocin transport via diffusion (extracellular to periplasm) | Novobiocin [extracellular space] <-> Novobiocin [periplasm] | several | - | none (spontaneous) | -
NOVBCNtpp: Novobiocin transport via TolC system | H+ [periplasm] + Novobiocin [periplasm] -> H+ [cytosol] + Novobiocin [extracellular space] | several | - | WP_076483820.1 and WP_076486148.1 and WP_076486149.1 | -
RFAMPtex: Rifampin transport via diffusion (extracellular to periplasm) | Rifampin [extracellular space] <-> Rifampin [periplasm] | several | - | none (spontaneous) | -
RFAMPtpp: Rifampin transport via TolC system | H+ [periplasm] + Rifampin [periplasm] -> H+ [cytosol] + Rifampin [extracellular space] | several | - | WP_076483820.1 and WP_076486148.1 and WP_076486149.1 | -